RNA processing > RNA surveillance > mRNA deadenylation-dependent decay > mRNA deadenylation > poly(A)-specific ribonuclease (PARN)
Zea mays, MapMan bin assignment (PLAZA 5.0)

Identifier: 16.4.2.1.1
Parent bin: RNA processing > RNA surveillance > mRNA deadenylation-dependent decay > mRNA deadenylation

Genes assigned to this bin (1):
- LOC100383372 (Poly(A)-specific ribonuclease PARN)
